FMN biosynthesis in Acetobacter ascendens

Class: Cofactor biosynthesis. Proteins placed by automatic annotation (unreviewed entries).

Sub-pathway: FMN from riboflavin (ATP route)
Step 1 of 1: riboflavin kinase (EC 2.7.1.26); FAD synthase (EC 2.7.7.2). Genes: A4S02_01730 (A0A1D8QZG7)
  riboflavin + ATP = FMN + ADP + H(+) [RHEA:14357]
  FMN + ATP + H(+) = FAD + diphosphate [RHEA:17237]
